Organism: Mus musculus (translated from human by orthology)
Evidence: text mining, prediction, high-throughput screens or automatic expansion of pathway diagrams; not curated as such by hand

Text-mined or predicted regulation:
Tgfb1i1 (Transforming growth factor beta-1-induced transcript 1 protein) induces transcription of [this gene product] [ExTRI; PMID 16624805]
Transcription factors without a cited paper, each regulates transcription of [this gene product]: Ctcf, Egr1, Hnf4a, Tfap2c [PAZAR, DoRothEA confidence D]

Target: Mapk15
Identifier: Q80Y86
Protein name: Mitogen-activated protein kinase 15